Reactions without an EC number in the metabolic network bigg_iYL1228 of Klebsiella pneumoniae subsp. pneumoniae (strain ATCC 700721 / MGH 78578) (part 2 of 2)

- Murein crosslinking transpeptidase 1A:(A2pm->D-ala) (periplasm) (MCTP1App): 4 H(+) + Two linked disacharide pentapeptide murein units (uncrosslinked, middle of chain) => D-alanine + two disacharide linked murein units, pentapeptide crosslinked tetrapeptide (A2pm->D-ala) (middle of chain) [periplasmic space]. Genes: KPN_00088 or KPN_00164 or KPN_00667 or KPN_03767
- Murein D,D-endopeptidase (murein3px4p) (periplasm) (MDDEP2pp): a peptidoglycan with D,D tripeptide-tetrapeptide crosslinks  (meso-diaminopimelate containing) + H2O => Two linked disacharide tetrapeptide and tripeptide murein units (uncrosslinked, middle of chain) [periplasmic space]. Genes: KPN_03592 or KPN_02573 or KPN78578_26740
- Murein D,D-endopeptidase (murein5px4p) (periplasm) (MDDEP3pp): two disacharide linked murein units, pentapeptide crosslinked tetrapeptide (A2pm->D-ala) (middle of chain) + H2O => 4 H(+) + Two linked disacharide pentapeptide and tetrapeptide murein units (uncrosslinked, middle of chain) [periplasmic space]. Genes: KPN_03592 or KPN_02573 or KPN78578_26740
- Ribonucleoside-diphosphate reductase (ADP) (glutaredoxin) (RNDR1b): ADP + Glutaredoxin (reduced) => Glutaredoxin (oxidized) + dADP + H2O [cytoplasm]. Genes: (KPN_00880 and KPN_03006 and KPN_03007) or (KPN_01992 and KPN_03006 and KPN_03007) or (KPN_03006 and KPN_03007 and KPN_03954)
- Ribonucleoside-diphosphate reductase (GDP) (glutaredoxin) (RNDR2b): GDP + Glutaredoxin (reduced) => dGDP + Glutaredoxin (oxidized) + H2O [cytoplasm]. Genes: (KPN_00880 and KPN_03006 and KPN_03007) or (KPN_01992 and KPN_03006 and KPN_03007) or (KPN_03006 and KPN_03007 and KPN_03954)
- Ribonucleoside-diphosphate reductase (CDP) (glutaredoxin) (RNDR3b): CDP + Glutaredoxin (reduced) => dCDP + Glutaredoxin (oxidized) + H2O [cytoplasm]. Genes: (KPN_00880 and KPN_03006 and KPN_03007) or (KPN_01992 and KPN_03006 and KPN_03007) or (KPN_03006 and KPN_03007 and KPN_03954)
- Ribonucleoside-diphosphate reductase (UDP) (glutaredoxin) (RNDR4b): UDP + Glutaredoxin (reduced) => dUDP + Glutaredoxin (oxidized) + H2O [cytoplasm]. Genes: (KPN_00880 and KPN_03006 and KPN_03007) or (KPN_01992 and KPN_03006 and KPN_03007) or (KPN_03006 and KPN_03007 and KPN_03954)
- Trimethylamine N-oxide reductase (demethylmenaquinol 8) (TMAOR2): H(+) + 2-demethylmenaquinol-8 + trimethylamine N-oxide => trimethylamine + 2-demethylmenaquinone-8 + H2O [cytoplasm]. Genes: KPN_00926 and KPN_00928 and KPN_01579
- Undecaprenyl-diphosphatase (periplasm) (UDCPDPpp): undecaprenyl diphosphate + H2O => 3 H(+) + Undecaprenyl phosphate + phosphate [periplasmic space]. Genes: KPN_01274 or KPN_00873 or KPN78578_33960
- Undecaprenyl-diphosphatase (UDCPDP): undecaprenyl diphosphate + H2O => 3 H(+) + Undecaprenyl phosphate + phosphate [cytoplasm]. Genes: KPN_01274 or KPN_00873 or KPN78578_33960
- Undecaprenyl phosphate-L-Ara4FN formylase (UPLA4FNF): Undecaprenyl phosphate-4-amino-4-formyl-L-arabinose + H2O => formate + Undecaprenyl phosphate-4-amino-4-deoxy-L-arabinose [cytoplasm]
- 2-succinyl-6-hydroxy-2,4-cyclohexadiene 1-carboxylate synthase (SHCHCS2): isochorismate + Succinate semialdehyde-thiamin diphosphate anion => 2-succinyl-6-hydroxycyclohexa-2,4-diene-1-carboxylic acid + pyruvate + thiamine diphosphate [cytoplasm]. Genes: KPN78578_26180
- 2-Octaprenyl-3-methyl-6-methoxy-1,4-benzoquinol hydroxylase (OMMBLHX): 2 2-Octaprenyl-3-methyl-6-methoxy- 1,4-benzoquinol + O2 => 2 2-Octaprenyl-3-methyl-5-hydroxy-6-methoxy-1,4-benzoquinol [cytoplasm]. Genes: KPN_00687
- Murein crosslinking transpeptidase 1B:(A2pm->A2pm) (periplasm) (MCTP1Bpp): Two linked disacharide pentapeptide murein units (uncrosslinked, middle of chain) => D-alanyl-D-alanine + Two disacharide linked murein units, pentapeptide corsslinked tripeptide (A2pm->A2pm) (middle of chain) [periplasmic space]. Genes: KPN_00164 or KPN_03767
- Murein crosslinking transpeptidase 1A:(A2pm->D-ala) (periplasm) (MCTP2App): 6 H(+) + Three linked disacharide pentapeptide murein units (uncrosslinked, middle of chain) => 2 D-alanine + three disacharide linked murein units (pentapeptide crosslinked tetrapeptide (A2pm->D-ala) tetrapeptide corsslinked tetrapeptide (A2pm->D-ala)) (middle of chain) [periplasmic space]. Genes: KPN_00088 or KPN_00164 or KPN_00667 or KPN_03767
- Murein D,D-endopeptidase (murein4px4p) (periplasm) (MDDEP1pp): H(+) + two disacharide linked murein units, tetrapeptide crosslinked tetrapeptide (A2pm->D-ala) (middle of chain) + H2O => Two linked disacharide tetrapeptide murein units (uncrosslinked, middle of chain) [periplasmic space]. Genes: KPN_03592 or KPN_02573 or KPN78578_26740
- Murein D,D-endopeptidase (murein4px4px4p) (periplasm) (MDDEP4pp): Three disacharide linked murein units (tetrapeptide crosslinked tetrapeptide (A2pm->D-ala) & tetrapeptide corsslinked tetrapeptide (A2pm->D-ala)) (middle of chain) + H2O => three disacharide linked murein units (tetrapeptide crosslinked tetrapeptide (A2pm->D-ala), one uncrosslinked tetrapaptide) (middle of chain) [periplasmic space]. Genes: KPN_03592 or KPN_02573 or KPN78578_26740
- Murein lytic transglycosylase (murein4p4p) (periplasm) (MLTGY1pp): Two linked disacharide tetrapeptide murein units (uncrosslinked, middle of chain) => 2 N-Acetyl-D-glucosamine(anhydrous)N-Acetylmuramyl-tetrapeptide [periplasmic space]. Genes: KPN_03036 or KPN_03164 or KPN_04847 or KPN78578_22700 or KPN78578_33310
- Murein lytic transglycosylase (murein4p3p) (periplasm) (MLTGY2pp): Two linked disacharide tetrapeptide and tripeptide murein units (uncrosslinked, middle of chain) => N-Acetyl-D-glucosamine(anhydrous)N-Acetylmuramyl-tripeptide + N-Acetyl-D-glucosamine(anhydrous)N-Acetylmuramyl-tetrapeptide [periplasmic space]. Genes: KPN_03036 or KPN_03164 or KPN_04847 or KPN78578_22700 or KPN78578_33310
- Murein lytic transglycosylase (murein3p3p) (periplasm) (MLTGY3pp): Two linked disacharide tripeptide murein units (uncrosslinked, middle of chain) => 2 N-Acetyl-D-glucosamine(anhydrous)N-Acetylmuramyl-tripeptide [periplasmic space]. Genes: KPN_03036 or KPN_03164 or KPN_04847 or KPN78578_22700 or KPN78578_33310
- Murein lytic transglycosylase (murein4px4p4p) (periplasm) (MLTGY4pp): three disacharide linked murein units (tetrapeptide crosslinked tetrapeptide (A2pm->D-ala), one uncrosslinked tetrapaptide) (middle of chain) => H(+) + two disacharide linked murein units, tetrapeptide crosslinked tetrapeptide (A2pm->D-ala) (middle of chain) + N-Acetyl-D-glucosamine(anhydrous)N-Acetylmuramyl-tetrapeptide [periplasmic space]. Genes: KPN_03036 or KPN_03164 or KPN_04847 or KPN78578_22700 or KPN78578_33310
- UDP-N-acetylmuramate:L-alanyl-gamma-D-glutamyl-meso-diaminopimelate-D-alanine ligase (UM4PL): UDP-N-acetyl-alpha-D-muramate + ATP + L-alanine-D-glutamate-meso-2,6-diaminoheptanedioate-D-alanine => ADP + UDP-N-acetylmuramoyl-L-alanyl-D-gamma-glutamyl-meso-2,6-diaminopimelate-D-alanine + H(+) + phosphate [cytoplasm]. Genes: KPN_04627
- 5'-deoxyadenosine nuclosidase (5DOAN): 5'-deoxyadenosine + H2O => adenine + 5'-deoxyribose [cytoplasm]. Genes: KPN78578_01730
- UDP-N-acetylglucosamine:undecaprenylphosphate N-acetylglucosamine -1-phosphate transferase (ACGAMT): UDP-N-acetyl-alpha-D-glucosamine + Undecaprenyl phosphate => Undecaprenyl diphospho N-acetyl-glucosamine + UMP + H(+) [cytoplasm]. Genes: KPN_04284
- N-Acetyl-D-glucosamine(anhydrous)N-Acetylmuramyl-tripeptide beta -1,4-N-acetylglucosaminidase (AGM3PH): N-Acetyl-D-glucosamine(anhydrous)N-Acetylmuramyl-tripeptide + H2O => N-acetyl-D-glucosamine + 1,6-anhydrous-N-Acetylmuramyl-tripeptide [cytoplasm]. Genes: KPN_01104
- N-Acetyl-D-glucosamine(anhydrous)N-Acetylmuramyl-tetrapeptide amidase (periplasm) (AGM4PApp): N-Acetyl-D-glucosamine(anhydrous)N-Acetylmuramyl-tetrapeptide + H2O => N-Acetyl-D-glucosamine(anhydrous)N-Acetylmuramic acid + L-alanine-D-glutamate-meso-2,6-diaminoheptanedioate-D-alanine [periplasmic space]. Genes: KPN_02778 or KPN_03225 or KPN_04567
- N-Acetyl-D-glucosamine(anhydrous)N-Acetylmuramyl-tetrapeptide amidase (AGM4PA): N-Acetyl-D-glucosamine(anhydrous)N-Acetylmuramyl-tetrapeptide + H2O => N-Acetyl-D-glucosamine(anhydrous)N-Acetylmuramic acid + L-alanine-D-glutamate-meso-2,6-diaminoheptanedioate-D-alanine [cytoplasm]. Genes: KPN_00112
- N-Acetyl-D-glucosamine(anhydrous)N-Acetylmuramyl-tetrapeptide L,D-carboxypeptidase (periplasmic) (AGM4PCPpp): N-Acetyl-D-glucosamine(anhydrous)N-Acetylmuramyl-tetrapeptide + H2O => D-alanine + N-Acetyl-D-glucosamine(anhydrous)N-Acetylmuramyl-tripeptide [periplasmic space]
- N-Acetyl-D-glucosamine(anhydrous)N-Acetylmuramyl-tetrapeptide L,D-carboxypeptidase (AGM4PCP): N-Acetyl-D-glucosamine(anhydrous)N-Acetylmuramyl-tetrapeptide + H2O => D-alanine + N-Acetyl-D-glucosamine(anhydrous)N-Acetylmuramyl-tripeptide [cytoplasm]. Genes: KPN_02306
- N-Acetyl-D-glucosamine(anhydrous)N-Acetylmuramyl-tetrapeptide beta -1,4-N-acetylglucosaminidase (AGM4PH): N-Acetyl-D-glucosamine(anhydrous)N-Acetylmuramyl-tetrapeptide + H2O => N-acetyl-D-glucosamine + 1,6-anhydrous-N-Acetylmuramyl-tetrapeptide [cytoplasm]. Genes: KPN_01104
- Apolipoprotein N-acyltransferase (phosphatidylethanolamine, periplasm) (ALPATE160pp): 1,2-dihexadecanoyl-sn-glycero-3-phosphoethanolamine + apolipoprotein => 2-hexadecanoyl-sn-glycero-3-phosphoethanolamine + Lipoprotein [periplasmic space]. Genes: KPN_00682 and KPN_02134
- Anhydrous-N-Acetylmuramyl-tripeptide amidase (AM3PA): H(+) + 1,6-anhydrous-N-Acetylmuramyl-tripeptide + H2O => L-alanyl-gamma-D-glutamyl-meso-2,6-diaminoheptanedioate + 1,6-anhydrous-N-Acetylmuramate [cytoplasm]. Genes: KPN_00112
- Anhydrous-N-Acetylmuramyl-tetrapeptide amidase (AM4PA): 1,6-anhydrous-N-Acetylmuramyl-tetrapeptide + H2O => L-alanine-D-glutamate-meso-2,6-diaminoheptanedioate-D-alanine + 1,6-anhydrous-N-Acetylmuramate [cytoplasm]. Genes: KPN_00112
- Anhydrous-N-Acetylmuramyl-tetrapeptide L,D-carboxypeptidase (AM4PCP): 1,6-anhydrous-N-Acetylmuramyl-tetrapeptide + H2O => D-alanine + 1,6-anhydrous-N-Acetylmuramyl-tripeptide [cytoplasm]. Genes: KPN_02306
- Aminopeptidase (pro-gly) (AMPTASEPG): L-prolinylglycine + H2O => L-proline + glycine [cytoplasm]. Genes: KPN_00249 or KPN_00968 or KPN78578_45920 or KPN78578_28040
- 1,6-anhydrous-N-Acetylmuramate kinase (ANHMK): ATP + 1,6-anhydrous-N-Acetylmuramate + H2O => N-acetyl-beta-D-muramate 6-phosphate + ADP + H(+) [cytoplasm]. Genes: KPN78578_19480
- Cardiolipin hydrolase (periplasm, n-C16:0) (CLPNH160pp): Cardiolipin (tetrahexadecanoyl, n-C16:0) + H2O => dipalmitoyl phosphatidylglycerol + 1,2-dihexadecanoyl-sn-glycero-3-phosphate [periplasmic space]
- Cardiolipin synthase (periplasmic, n-C16:0) (CLPNS160pp): 2 dipalmitoyl phosphatidylglycerol <=> Cardiolipin (tetrahexadecanoyl, n-C16:0) + 2 H(+) + glycerol [periplasmic space]. Genes: KPN_00817 or KPN78578_21570
- 2,3-dihydroxybenzoylserine hydrolase (DHBSH): N-(2,3-dihydroxybenzoyl)-L-serine + H2O => 2,3-dihydroxybenzoate + L-serine [cytoplasm]
- DsbD reductase (DSBDR): Thioredoxin + Fused thiol:disulfide interchange protein (oxidized) => [thioredoxin]-disulfide + Fused thiol:disulfide interchange protein (reduced) [cytoplasm]. Genes: (KPN_02905 and KPN78578_44560) or (KPN_04282 and KPN78578_44560)
- Fe(III) reduction (FE3Ri): FADH2 + 2 Fe(3+) => FAD + 2 Fe(2+) [cytoplasm]. Genes: KPN_04338
- Ferrichrome reductase (FECRMR3): 4a,5-dihydroriboflavin + 2 Ferrichrome => 2 deferrichrome + 2 Fe(2+) + riboflavin [cytoplasm]
- L-glutamate 5-semialdehyde dehydratase (spontaneous) (G5SADs): L-glutamate 5-semialdehyde => (S)-1-pyrroline-5-carboxylate + H(+) + H2O [cytoplasm]. Genes: KPN_SPONT
- Diacylglycerol kinase (n-C14:0) (DAGK140): ATP + 1,2 ditetradecanoylglycerol => ADP + H(+) + dimyristoyl phosphatidic acid [cytoplasm]. Genes: KPN_04430
- Phenylacetyl-CoA oxygenase/reductase (PHACOAOR): phenylacetyl-CoA + H2 + O2 => 1,2-Dihydroxy-1,2-dihydrophenylacetyl-CoA [cytoplasm]. Genes: KPN_01469 and KPN_01470 and KPN_01471 and KPN_01472 and KPN_01473
- Ribose 5-phosphate phosphatase (R5PPpp): alpha-D-ribofuranose 5-phosphate + H2O => D-ribose + 2 H(+) + phosphate [periplasmic space]. Genes: KPN_04442
- Ribose 5-phosphate phosphatase (R5PP): alpha-D-ribofuranose 5-phosphate + H2O => D-ribose + 2 H(+) + phosphate [cytoplasm]. Genes: KPN_00856
- Adentylate kinase (ITP) (ADK4): ITP + AMP <=> IDP + ADP [cytoplasm]. Genes: KPN78578_04470
- N-Acetyl-D-glucosamine(anhydrous)N-Acetylmuramyl beta -1,4-N-acetylglucosaminidase (AGMH): N-Acetyl-D-glucosamine(anhydrous)N-Acetylmuramic acid + H2O => N-acetyl-D-glucosamine + 1,6-anhydrous-N-Acetylmuramate [cytoplasm]. Genes: KPN_01104
- 1,2-Dihydroxy-1,2-dihydrophenylacetyl-CoA Hydratase/Isomerase/Ketothiolase complex (DHPACCOAHIT): CoA + 1,2-Dihydroxy-1,2-dihydrophenylacetyl-CoA + 2 H2O => acetyl-CoA + H2 + (3S)-3-hydroxyadipyl-CoA [cytoplasm]. Genes: KPN_01468 and KPN_01475 and KPN_01478
- Quinol monooxygenase (Ubiquinol-8) (QMO2): ubiquinol-8 + 2 O2 => 2 superoxide + ubiquinone-8 + 2 H(+) [cytoplasm]. Genes: KPN_03443
- Tetrapeptide L,D-carboxypeptidase (periplasm) (4PCPpp): H(+) + L-alanine-D-glutamate-meso-2,6-diaminoheptanedioate-D-alanine + H2O => D-alanine + L-alanyl-gamma-D-glutamyl-meso-2,6-diaminoheptanedioate [periplasmic space]
- Tetrapeptide L,D-carboxypeptidase (4PCP): H(+) + L-alanine-D-glutamate-meso-2,6-diaminoheptanedioate-D-alanine + H2O => D-alanine + L-alanyl-gamma-D-glutamyl-meso-2,6-diaminoheptanedioate [cytoplasm]. Genes: KPN_02306
- N-Acetyl-D-glucosamine(anhydrous)N-Acetylmuramyl-tripeptide amidase (periplasm) (AGM3PApp): H(+) + N-Acetyl-D-glucosamine(anhydrous)N-Acetylmuramyl-tripeptide + H2O => L-alanyl-gamma-D-glutamyl-meso-2,6-diaminoheptanedioate + N-Acetyl-D-glucosamine(anhydrous)N-Acetylmuramic acid [periplasmic space]. Genes: KPN_02778 or KPN_03225 or KPN_04567
- N-Acetyl-D-glucosamine(anhydrous)N-Acetylmuramyl-tripeptide amidase (AGM3PA): H(+) + N-Acetyl-D-glucosamine(anhydrous)N-Acetylmuramyl-tripeptide + H2O => L-alanyl-gamma-D-glutamyl-meso-2,6-diaminoheptanedioate + N-Acetyl-D-glucosamine(anhydrous)N-Acetylmuramic acid [cytoplasm]. Genes: KPN_00112
- Malate dehydrogenase (menaquinone 8 as acceptor) (MDH3): (S)-malate + MK-8 => Menaquinol 8 + oxaloacetate [cytoplasm]. Genes: KPN_02629
- 2C-methyl-D-erythritol 2,4 cyclodiphosphate dehydratase (MECDPDH2): 2-C-methyl-D-erythritol 2,4-cyclic diphosphate + NADH + H(+) => NAD(+) + 1-hydroxy-2-methyl-2-(E)-butenyl 4-diphosphate + H2O [cytoplasm]. Genes: KPN78578_27940
- NADH dehydrogenase (menaquinone-8 & 0 protons) (NADH10): NADH + MK-8 + H(+) => NAD(+) + Menaquinol 8 [cytoplasm]. Genes: KPN_01106
- NADPH Quinone Reductase (Menaquinone-8) (NADPHQR3): MK-8 + NADPH + H(+) => NADP(+) + Menaquinol 8 [cytoplasm]. Genes: KPN_03442
- 2-Octaprenylphenol hydroxylase (OPHHX): 2 2-Octaprenylphenol + O2 => 2 2-Octaprenyl-6-hydroxyphenol [cytoplasm]. Genes: KPN78578_42750
- 2-Octaprenylphenol hydroxylase (anaerobic) (OPHHX3): NAD(+) + 2-Octaprenylphenol + 2 ATP + 3 H2O => 2 ADP + NADH + 2-Octaprenyl-6-hydroxyphenol + 3 H(+) + 2 phosphate [cytoplasm]
- L-allo-Threonine Aldolase (THRA2): L-allo-threonine => glycine + acetaldehyde [cytoplasm]. Genes: KPN_00903 or KPN78578_28250
- 2-octaprenyl-6-methoxyphenol hydroxylase (OMPHHX): 2 2-Octaprenyl-6-methoxyphenol + O2 => 2 2-Octaprenyl-6-methoxy-1,4-benzoquinol [cytoplasm]. Genes: KPN_03343
- (L-seryl)adenylate synthase (SERASr): diphosphate + L-seryl-5'-AMP <=> ATP + L-serine [cytoplasm]. Genes: KPN_00605
- Trimethylamine N-oxide reductase (menaquinol 8) (TMAOR1): Menaquinol 8 + H(+) + trimethylamine N-oxide => trimethylamine + MK-8 + H2O [cytoplasm]. Genes: KPN_00926 and KPN_00928 and KPN_01579
- Phospho-L-tyrosine phosphatase (periplasmic) (TYRPpp): 4-O-phospho-L-tyrosine + H2O => L-tyrosine + phosphate [periplasmic space]. Genes: KPN_04442
- Enterochelin synthase (ENTCS): 3 L-seryl-5'-AMP + 3 2,3-dihydroxybenzoyl-5'-AMP => 6 AMP + enterobactin [cytoplasm]. Genes: KPN_00601
- Maltodextrin glucosidase (maltotetraose) (MLTG2): alpha-maltotetraose + H2O => D-glucose + alpha-maltotriose [cytoplasm]. Genes: KPN_00344 or KPN_00852
- L-alanyl-gamma-D-glutamyl-meso-diaminopimelate hydrolase (LADGMDH): L-alanyl-gamma-D-glutamyl-meso-2,6-diaminoheptanedioate + H2O => H(+) + L-alanyl-D-glutamate + meso-2,6-diaminopimelate [cytoplasm]. Genes: KPN_01309
- Quinol monooxygenase (menaquinol 8) (QMO3): Menaquinol 8 + 2 O2 => 2 superoxide + MK-8 + 2 H(+) [cytoplasm]. Genes: KPN_03443
- FMNH2-dependent monooxygenase (ethanesulfonate) (FDMO3): FMNH2 + H(+) + ethane-1-sulfonate + O2 => FMN + sulfite + acetaldehyde + H2O [cytoplasm]. Genes: KPN_00971
- FMNH2-dependent monooxygenase (sulfoacetate) (FDMO6): FMNH2 + sulfoacetate + H(+) + O2 => FMN + glyoxylate + sulfite + H2O [cytoplasm]. Genes: KPN_00971
- 2-dehydro-L-gulonate reductase (NADH) (2DGULRx): 2-Dehydro-L-gulonate + NADH => L-idonate + NAD(+) [cytoplasm]. Genes: KPN78578_38770
- 2-dehydro-L-gulonate reductase (NADPH) (2DGULRy): 2-Dehydro-L-gulonate + NADPH => L-idonate + NADP(+) [cytoplasm]. Genes: KPN78578_38770
- Aldose reductase (acetol) (ALR4x): NADH + hydroxyacetone => (R)-Propane-1,2-diol + NAD(+) [cytoplasm]. Genes: KPN_04241
- L-aspartate oxidase (ASPO3): L-aspartate + ubiquinone-8 => ubiquinol-8 + Iminoaspartate + H(+) [cytoplasm]. Genes: KPN_02899
- L-aspartate oxidase (ASPO4): L-aspartate + MK-8 => Menaquinol 8 + Iminoaspartate + H(+) [cytoplasm]. Genes: KPN_02899
- Dihydroorotic acid (menaquinone-8) (DHORD5): (S)-dihydroorotate + MK-8 => Menaquinol 8 + orotate [cytoplasm]. Genes: KPN78578_09490
- Dimethyl sulfoxide reductase (Menaquinol 8) (DMSOR1): Menaquinol 8 + dimethyl sulfoxide => MK-8 + dimethyl sulfide + H2O [cytoplasm]. Genes: KPN_00926 and KPN_00928 and KPN_01579
- Fumarate reductase (FRD2): Menaquinol 8 + fumarate => MK-8 + succinate [cytoplasm]. Genes: KPN_04552 and KPN_04553 and KPN78578_44810 and KPN78578_44800
- Glycerol-3-phosphate dehydrogenase (menaquinone-8) (G3PD6): MK-8 + sn-glycerol 3-phosphate => Menaquinol 8 + dihydroxyacetone phosphate [cytoplasm]. Genes: KPN_02647 and KPN_02649 and KPN78578_26040
- 2-acyl-glycerophospho-ethanolamine acyltransferase (n-C12:0) (2AGPEAT120): ATP + 2-dodecanoyl-sn-glycero-3-phosphoethanolamine + dodecanoate => diphosphate + AMP + 1,2-didodecanoyl-sn-glycero-3-phosphoethanolamine [cytoplasm]. Genes: KPN78578_31820
- 2-acyl-glycerophospho-ethanolamine acyltransferase (n-C14:0) (2AGPEAT140): ATP + tetradecanoate + PE(0:0/14:0) => diphosphate + AMP + Phosphatidylethanolamine (ditetradecanoyl, n-C14:0) [cytoplasm]. Genes: KPN78578_31820
- 2-acyl-glycerophospho-ethanolamine acyltransferase (n-C14:1) (2AGPEAT141): (9E)-tetradecenoic acid + 2-Acyl-sn-glycero-3-phosphoethanolamine (n-C14:1) + ATP => diphosphate + AMP + Phosphatidylethanolamine (ditetradec-7-enoyl, n-C14:1) [cytoplasm]. Genes: KPN78578_31820
- 2-acyl-glycerophospho-ethanolamine acyltransferase (n-C16:1) (2AGPEAT161): (9Z)-hexadecenoate + ATP + 2-Acyl-sn-glycero-3-phosphoethanolamine (n-C16:1) => diphosphate + AMP + Phosphatidylethanolamine (dihexadec-9enoyl, n-C16:1) [cytoplasm]. Genes: KPN78578_31820
- 2-acyl-glycerophospho-ethanolamine acyltransferase (n-C18:1) (2AGPEAT181): (9Z)-octadecenoate + ATP + 2-Acyl-sn-glycero-3-phosphoethanolamine (n-C18:1) => diphosphate + AMP + Phosphatidylethanolamine (dioctadec-11-enoyl, n-C18:1) [cytoplasm]. Genes: KPN78578_31820
- 2-acyl-glycerophospho-glycerol acyltransferase (n-C12:0) (2AGPGAT120): ATP + 2-Acyl-sn-glycero-3-phosphoglycerol (n-C12:0) + dodecanoate => diphosphate + AMP + dilauroyl phosphatidylglycerol [cytoplasm]. Genes: KPN78578_31820
- 2-acyl-glycerophospho-glycerol acyltransferase (n-C14:0) (2AGPGAT140): ATP + 2-tetradecanoyl-sn-glycero-3-phospho-(1'-sn-glycerol) + tetradecanoate => diphosphate + AMP + Phosphatidylglycerol (ditetradecanoyl, n-C14:0) [cytoplasm]. Genes: KPN78578_31820
- 2-acyl-glycerophospho-glycerol acyltransferase (n-C14:1) (2AGPGAT141): (9E)-tetradecenoic acid + ATP + 2-Acyl-sn-glycero-3-phosphoglycerol (n-C14:1) => diphosphate + AMP + Phosphatidylglycerol (ditetradec-7-enoyl, n-C14:1) [cytoplasm]. Genes: KPN78578_31820
- 2-acyl-glycerophospho-glycerol acyltransferase (n-C16:0) (2AGPGAT160): hexadecanoate + ATP + 2-hexadecanoyl-sn-glycero-3-phospho-(1'-sn-glycerol) => diphosphate + AMP + dipalmitoyl phosphatidylglycerol [cytoplasm]. Genes: KPN78578_31820
- 2-acyl-glycerophospho-glycerol acyltransferase (n-C16:1) (2AGPGAT161): (9Z)-hexadecenoate + ATP + 2-Acyl-sn-glycero-3-phosphoglycerol (n-C16:1) => diphosphate + AMP + Phosphatidylglycerol (dihexadec-9-enoyl, n-C16:1) [cytoplasm]. Genes: KPN78578_31820
- 2-acyl-glycerophospho-glycerol acyltransferase (n-C18:0) (2AGPGAT180): ATP + octadecanoate + 2-Acyl-sn-glycero-3-phosphoglycerol (n-C18:0) => diphosphate + AMP + distearoyl phosphatidylglycerol [cytoplasm]. Genes: KPN78578_31820
- 2-acyl-glycerophospho-glycerol acyltransferase (n-C18:1) (2AGPGAT181): (9Z)-octadecenoate + ATP + 2-Acyl-sn-glycero-3-phosphoglycerol (n-C18:1) => diphosphate + AMP + Phosphatidylglycerol (dioctadec-11-enoyl, n-C18:1) [cytoplasm]. Genes: KPN78578_31820
- 2-dehydro-D-gluconate reductase (NADH) (2DGLCNRx): NADH + 2-dehydro-D-gluconate + H(+) => D-gluconate + NAD(+) [cytoplasm]. Genes: KPN78578_38770
- Acyl-[acyl-carrier-protein] synthetase (n-C16:1) (AACPS4): (9Z)-hexadecenoate + ATP + acyl carrier protein => diphosphate + AMP + Cis-hexadec-9-enoyl-[acyl-carrier protein] (n-C16:1) [cytoplasm]. Genes: KPN78578_31820 and KPN78578_10640
- Acyl-[acyl-carrier-protein] synthetase (n-C18:1) (AACPS5): (9Z)-octadecenoate + ATP + acyl carrier protein => diphosphate + AMP + Cis-octadec-11-enoyl-[acyl-carrier protein] (n-C18:1) [cytoplasm]. Genes: KPN78578_31820 and KPN78578_10640
- Alpha-amylase (periplasm) (AAMYLpp): 1,4-alpha-D-glucan => alpha-maltohexaose [periplasmic space]. Genes: KPN_03935
- Alpha-amylase (AAMYL): 1,4-alpha-D-glucan => alpha-maltohexaose [cytoplasm]. Genes: KPN_02419
- Acetolactate synthase (ACLS_a): pyruvate + thiamine diphosphate => CO2 + Hydroxy ethyl Thiamin diphosphate [cytoplasm]
- Acetoin dehydrogenase (ACTDa): NADP(+) + (R)-acetoin => NADPH + diacetyl + H(+) [cytoplasm]. Genes: KPN_02061
- Apolipoprotein N-acyltransferase (phosphatidylglycerol, periplasm) (ALPATG160pp): dipalmitoyl phosphatidylglycerol + apolipoprotein => 2-hexadecanoyl-sn-glycero-3-phospho-(1'-sn-glycerol) + Lipoprotein [periplasmic space]. Genes: KPN_00682 and KPN_02134
- Beta-glucoside kinase (BGLK): ATP + D-cellobiose + H2O => ADP + D-glucose 6-phosphate + D-glucose + H(+) [cytoplasm]. Genes: KPN_02823
- Cobalamin biosynthesis (BLUB): FMNH2 + O2 + H2O => urea + 1,2-Dioxopropanoic acid + 5,6-dimethylbenzimidazole + D-erythrose 4-phosphate [cytoplasm]
- Biotin sulfoxide reductase (BSORx): NADH + H(+) + biotinate sulfoxide => NAD(+) + biotin + H2O [cytoplasm]. Genes: KPN_03909
- Biotin sulfoxide reductase (BSORy): NADPH + H(+) + biotinate sulfoxide => NADP(+) + biotin + H2O [cytoplasm]. Genes: KPN_03909
- Cardiolipin hydrolase (periplasm, n-C12:0) (CLPNH120pp): H(+) + Cardiolipin (tetradodecanoyl, n-C12:0) + H2O => dilauroyl phosphatidylglycerol + 1,2-didodecanoyl-sn-glycerol 3-phosphate [periplasmic space]
- Cardiolipin hydrolase (periplasm, n-C14:0) (CLPNH140pp): Cardiolipin (tetratetradecanoyl, n-C14:0) + H2O => Phosphatidylglycerol (ditetradecanoyl, n-C14:0) + H(+) + dimyristoyl phosphatidic acid [periplasmic space]
- Cardiolipin hydrolase (periplasm, n-C14:1) (CLPNH141pp): Cardiolipin (tetratetradec-7-enoyl, n-C14:1) + H2O => Phosphatidylglycerol (ditetradec-7-enoyl, n-C14:1) + 1,2-ditetradec-7-enoyl-sn-glycerol 3-phosphate [periplasmic space]
- Cardiolipin hydrolase (periplasm, n-C16:1) (CLPNH161pp): Cardiolipin (tetrahexadec-9-enoyl, n-C16:1) + H2O => Phosphatidylglycerol (dihexadec-9-enoyl, n-C16:1) + 1,2-dihexadec-9-enoyl-sn-glycerol 3-phosphate [periplasmic space]
- Cardiolipin hydrolase (periplasm, n-C18:0) (CLPNH180pp): 2 H(+) + Cardiolipin (tetraoctadecanoyl, n-C18:0) + H2O => 3-(Phosphonooxy)-1,2-propanediyl dioctadecanoate + distearoyl phosphatidylglycerol [periplasmic space]
- Cardiolipin hydrolase (periplasm, n-C18:1) (CLPNH181pp): Cardiolipin (tetraoctadec-11-enoyl, n-C18:1) + H2O => Phosphatidylglycerol (dioctadec-11-enoyl, n-C18:1) + 1,2-dioctadec-11-enoyl-sn-glycerol 3-phosphate [periplasmic space]
- Cardiolipin synthase (periplasmic, n-C12:0) (CLPNS120pp): 2 dilauroyl phosphatidylglycerol <=> 2 H(+) + Cardiolipin (tetradodecanoyl, n-C12:0) + glycerol [periplasmic space]. Genes: KPN_00817 or KPN78578_21570
- Cardiolipin synthase (periplasmic, n-C14:0) (CLPNS140pp): 2 Phosphatidylglycerol (ditetradecanoyl, n-C14:0) <=> Cardiolipin (tetratetradecanoyl, n-C14:0) + glycerol [periplasmic space]. Genes: KPN_00817 or KPN78578_21570
- Cardiolipin synthase (periplasmic, n-C14:1) (CLPNS141pp): 2 Phosphatidylglycerol (ditetradec-7-enoyl, n-C14:1) <=> Cardiolipin (tetratetradec-7-enoyl, n-C14:1) + glycerol [periplasmic space]. Genes: KPN_00817 or KPN78578_21570
- Cardiolipin synthase (periplasmic, n-C16:1) (CLPNS161pp): Cardiolipin (tetrahexadec-9-enoyl, n-C16:1) + glycerol <=> 2 Phosphatidylglycerol (dihexadec-9-enoyl, n-C16:1) [periplasmic space]. Genes: KPN_00817 or KPN78578_21570
- Cardiolipin synthase (periplasmic, n-C18:0) (CLPNS180pp): 2 distearoyl phosphatidylglycerol <=> 2 H(+) + Cardiolipin (tetraoctadecanoyl, n-C18:0) + glycerol [periplasmic space]. Genes: KPN_00817 or KPN78578_21570
- Cardiolipin synthase (periplasmic, n-C18:1) (CLPNS181pp): 2 Phosphatidylglycerol (dioctadec-11-enoyl, n-C18:1) <=> Cardiolipin (tetraoctadec-11-enoyl, n-C18:1) + glycerol [periplasmic space]. Genes: KPN_00817 or KPN78578_21570
- Cob(II)yrinate a,c-diamide synthase (glutamine-hydrolysing) (CYRDAS): 2 ATP + 2 L-glutamine + Cobyrinate + H2O => 2 ADP + diphosphate + 2 L-glutamate + Cob(II)yrinate a,c diamide [cytoplasm]
- Diacylglycerol kinase (n-C18:0) (DAGK180): ATP + H(+) + 1,2-dioctadecanoylglycerol => ADP + 3-(Phosphonooxy)-1,2-propanediyl dioctadecanoate [cytoplasm]. Genes: KPN_04430
- Cadaverine aminotranferase (DAPAT): 2-oxoglutarate + cadaverine => 1-piperideine + L-glutamate + H2O [cytoplasm]
- 2,5-diketo-D-gluconate reductase (NADH) (DKGLCNR2x): NADH + H(+) + 2,5-didehydro-D-gluconate => NAD(+) + 5-dehydro-D-gluconate [cytoplasm]. Genes: KPN78578_38770
- Dimethyl sulfoxide reductase (Demethylmenaquinol 8) (DMSOR2): 2-demethylmenaquinol-8 + dimethyl sulfoxide => 2-demethylmenaquinone-8 + dimethyl sulfide + H2O [cytoplasm]. Genes: KPN_00926 and KPN_00928 and KPN_01579
- DsbC:glutathione thiotransferase (DSBCGT): 2 glutathione + Protein disulfide isomerase II (oxidized) => Protein disulfide isomerase II (reduced) + glutathione disulfide [periplasmic space]. Genes: KPN_03321
- DsbG:glutathione thiotransferase (DSBGGT): 2 glutathione + Periplasmic disulfide isomerase/thiol-disulphide oxidase (oxidized) => Periplasmic disulfide isomerase/thiol-disulphide oxidase (reduced) + glutathione disulfide [periplasmic space]. Genes: KPN_00649
- D-serine dehydrogenase (DSERDHr): NADP(+) + D-serine <=> NADPH + H(+) + 2-aminomalonate semialdehyde [cytoplasm]. Genes: KPN_01590
- Enterobacterial common antigen polymerase (periplasm) (ECAP1pp): 2 Undecaprenyl-diphospho N-acetylglucosamine-N-acetylmannosaminuronate-N-acetamido-4,6-dideoxy-D-galactose + 2 H(+) => (enterobacterial common antigen)x2 undecaprenyl-diphosphate + undecaprenyl diphosphate [periplasmic space]. Genes: KPN_04285 and KPN_04294
- Endotoxin Synthesis (palmitoleoyl ACP) (EDTXS3): alpha-Kdo-(2->4)-alpha-Kdo-(2->6)-lipid IVA (E. coli) + Cis-hexadec-9-enoyl-[acyl-carrier protein] (n-C16:1) => acyl carrier protein + KDO(2)-lipid IV(A) with palmitoleoyl [cytoplasm]. Genes: KPN_01167
- Endotoxin Synthesis (myristoyl transferase) (EDTXS4): myristoyl-[acyl-carrier protein] + KDO(2)-lipid IV(A) with palmitoleoyl => acyl carrier protein + Cold adapted KDO(2)-lipid (A) [cytoplasm]. Genes: KPN_02370
- Enterochelin Esterase (Fe containing) (ENTERES2): Fe-enterobactin + 3 H2O => Fe(3+) + 3 N-(2,3-dihydroxybenzoyl)-L-serine [cytoplasm]. Genes: KPN_00603
- D-fructose 6-phosphate phosphatase (F6PP): beta-D-fructose 6-phosphate + H2O => beta-D-fructose + phosphate [cytoplasm]. Genes: KPN_00856
- Fatty-acid-CoA thioesterase (tetradecenoate) (FACOAE141): a tetradecenoyl-CoA (n-C14:1CoA) + H2O => (9E)-tetradecenoic acid + CoA + H(+) [cytoplasm]. Genes: KPN_00415
- Fe-enterobactin reduction (Fe(III)-unloading) (FEENTERR3): 4a,5-dihydroriboflavin + 2 Fe-enterobactin => 2 Fe(2+) + riboflavin + 2 enterobactin [cytoplasm]
- Beta-fructofuranosidase (FFSD1r): D-glucose 6-phosphate + beta-D-fructose <=> alpha,alpha-trehalose 6-phosphate + H2O [cytoplasm]. Genes: KPN_04085
